Organism: Brassica oleracea
Source: PlantRegMap

Genes with the motif in their promoter (719):
TRNAS-UGA, LOC106324200, LOC106317993, LOC106322452, LOC106342526, LOC106325019, LOC106296418, LOC106313920, LOC106310714, LOC106339212, LOC106331208, LOC106310822, LOC106295623, LOC106333982, LOC106327341, LOC106326294, LOC106310681, LOC106329510, LOC106293568, LOC106343763, LOC106300573, LOC106341856, LOC106336432, LOC106340827, LOC106328616,
LOC106328277, LOC106296499, LOC106333500, LOC106336002, LOC106306128, LOC106329048, LOC106327426, LOC106331619, LOC106294304, LOC106292206, LOC106316002, LOC106292532, LOC106335299, LOC106332118, LOC106314193, LOC106318706, LOC106297291, LOC106308873, LOC106325173, LOC106307096, LOC106341075, LOC106329920, LOC106296431, trnH, LOC106295460,
LOC106311093, LOC106317042, LOC106313892, LOC106329152, LOC106313559, LOC106308597, LOC106304579, LOC106335586, LOC106307411, LOC106320117, LOC106313461, LOC106334719, LOC106342531, LOC106333609, LOC106338678, LOC106293098, LOC106304547, LOC106331383, LOC106341221, LOC106329588, LOC106325231, LOC106299745, LOC106295098, LOC106329830, LOC106335830,
LOC106327815, LOC106295954, LOC106308878, LOC106304707, LOC106314138, LOC106327176, LOC106301738, LOC106340634, LOC106328216, LOC106302250, LOC106316161, LOC106298552, LOC106318327, LOC106292579, LOC106319483, LOC106330119, LOC106324326, LOC106319312, LOC106312763, LOC106316554, LOC106309515, LOC106306356, LOC106309432, LOC106328615, LOC106334634,
LOC106344248, LOC106324650, LOC106292172, LOC106302469, TRNAK-CUU, LOC106321249, LOC106337657, LOC106321982, LOC106303449, LOC106323247, LOC106341444, LOC106308780, LOC106307133, LOC106307747, LOC106321318, LOC106292334, LOC106313595, LOC106331806, LOC106319495, LOC106296395, LOC106320258, LOC106326042, LOC106311562, LOC106309977, LOC106316363,
LOC106328195, LOC106313999, LOC106329131, LOC106296904, LOC106341780, LOC106304480, LOC106319633, LOC106313348, LOC106297003, LOC106332388, LOC106297320, LOC106304485, LOC106334421, LOC106308364, LOC106320394, LOC106315600, LOC106340791, LOC106316499, LOC106342456, LOC106334459, LOC106326707, LOC106323303, LOC106316988, LOC106308416, LOC106337757,
LOC106337475, LOC106312985, LOC106336514, LOC106323310, LOC106303925, LOC106342906, LOC106319782, LOC106315799, LOC106326272, LOC106308523, LOC106297797, LOC106293461, LOC106323441, LOC106322963, LOC106309284, LOC106293085, LOC106318239, LOC106341688, LOC106305015, LOC106314741, LOC106340759, LOC106319310, LOC106306525, LOC106304701, LOC106322802,
LOC106309823, LOC106304555, LOC106321630, LOC106314814, LOC106308751, LOC106308194, LOC106301191, LOC106325302, LOC106343826, LOC106339335, LOC106301290, LOC106326425, LOC106294626, LOC106314100, LOC106303371, LOC106309555, LOC106313903, LOC106337797, LOC106340195, LOC106318110, LOC106324759, LOC106343624, LOC106344403, LOC106306273, LOC106343712,
LOC106315845, LOC106345104, LOC106300437, LOC106302484, LOC106293336, LOC106312183, LOC106323712, LOC106325381, LOC106310712, LOC106300251, LOC106298433, LOC106342387, LOC106298159, LOC106341082, LOC106333300, LOC106341932, LOC106314306, LOC106340574, LOC106334310, TRNAI-UAU, LOC106301367, LOC106301272, LOC106314585, LOC106336018, LOC106332437,
LOC106300186, LOC106294710, LOC106296996, LOC106315356, LOC106298655, TRNAM-CAU, LOC106294543, LOC106312804, LOC106313623, LOC106324197, LOC106308756, LOC106296552, LOC106336979, LOC106339623, LOC106330330, LOC106297247, LOC106321275, LOC106314396, LOC106330758, LOC106302931, LOC106315354, LOC106314696, LOC106301540, LOC106314154, LOC106313756,
LOC106323891, LOC106344333, LOC106334019, LOC106341254, LOC106324695, LOC106308875, LOC106300107, LOC106293375, LOC106334631, LOC106302894, LOC106341794, TRNAR-UCU, LOC106328965, LOC106322949, LOC106318877, LOC106309638, LOC106334876, LOC106334888, LOC106302110, LOC106320313, LOC106307082, LOC106323936, LOC106336872, LOC106311281, LOC106309073,
LOC106296096, LOC106323021, LOC106294933, LOC106324069, LOC106301213, LOC106319260, LOC106344876, LOC106339329, LOC106293020, LOC106316919, LOC106317914, LOC106322691, LOC106298031, LOC106337739, LOC106293814, LOC106328190, LOC106294551, LOC106294992, LOC106342067, LOC106336936, LOC106314115, LOC106332301, LOC106317401, LOC106297331, LOC106295630,
LOC106338107, LOC106295845, LOC106318713, LOC106333638, LOC106333258, LOC106298599, LOC106317981, LOC106332793, LOC106335216, LOC106294575, LOC106301799, LOC106320935, LOC106316790, LOC106304892, LOC106331569, LOC106304890, LOC106292366, LOC106312750, LOC106299828, LOC106344726, LOC106294648, LOC106331937, LOC106303847, LOC106307550, LOC106316781,
LOC106294072, LOC106292572, LOC106336759, LOC106332429, LOC106307205, LOC106293966, LOC106325371, LOC106304849, LOC106313918, LOC106336094, LOC106337683, LOC106314152, LOC106296494, LOC106296038, LOC106303252, LOC106322665, LOC106300208, LOC106307456, LOC106308348, LOC106320081, LOC106331370, LOC106324108, LOC106334526, LOC106308607, LOC106307319,
LOC106319983, LOC106325613, LOC106297019, LOC106300740, LOC106306897, LOC106294373, LOC106338471, LOC106304280, LOC106320681, LOC106297470, LOC106297202, LOC106298282, LOC106331870, LOC106309023, LOC106342029, LOC106302337, LOC106328651, LOC106329641, LOC106317522, LOC106319941, LOC106311194, LOC106295617, LOC106306948, LOC106332190, LOC106318011,
LOC106301384, LOC106318442, LOC106343852, LOC106327997, LOC106294755, LOC106340632, LOC106341419, TRNAD-GUC, LOC106321548, LOC106302618, LOC106295090, LOC106297844, LOC106327891, LOC106296508, LOC106304327, LOC106313194, LOC106331354, LOC106343085, LOC106314028, LOC106336638, LOC106332062, LOC106330768, LOC106337636, LOC106340348, LOC106303259,
LOC106344416, LOC106296190, LOC106312481, LOC106309004, LOC106333346, LOC106343632, LOC106336709, LOC106339472, LOC106296232, LOC106307222, LOC106314996, LOC106306684, LOC106330807, LOC106308443, LOC106343226, LOC106337195, LOC106296293, LOC106308183, LOC106333901, LOC106294686, LOC106298405, LOC106314896, orf108a, LOC106323172, LOC106345105,
LOC106336278, LOC106301659, LOC106329283, LOC106297994, LOC106343800, LOC106336176, LOC106318328, LOC106330333, LOC106330781, LOC106324559, LOC106317424, LOC106303469, LOC106327279, LOC106302500, LOC106308484, LOC106343477, LOC106298030, LOC106324277, LOC106332413, LOC106330809, LOC106340766, LOC106338552, LOC106318252, LOC106342881, LOC106339052,
LOC106345060, LOC106326036, LOC106317013, LOC106308043, LOC106328417, LOC106312058, LOC106293493, LOC106308070, LOC106314360, LOC106332554, LOC106312326, LOC106302749, LOC106293457, LOC106308965, LOC106304831, LOC106315858, LOC106334349, LOC106344401, LOC106330092, LOC106329296, TRNAR-UCG, LOC106296291, LOC106325340, LOC106339162, LOC106306595,
LOC106293869, LOC106332346, LOC106303255, LOC106309736, LOC106328342, LOC106340191, LOC106317283, LOC106302966, LOC106318199, LOC106299532, LOC106294086, LOC106318019, LOC106330703, TRNAE-UUC, orf132, LOC106339285, LOC106332028, LOC106303833, LOC106324087, LOC106311164, LOC106342013, LOC106294179, LOC106328913, LOC106303079, LOC106312758,
LOC106301667, LOC106333947, LOC106323572, LOC106299297, LOC106337991, LOC106323792, LOC106334519, LOC106292401, LOC106312138, LOC106328189, LOC106306868, LOC106328964, LOC106319560, LOC106318589, LOC106325290, LOC106310028, LOC106332903, LOC106295851, LOC106326228, LOC106302688, LOC106324609, LOC106326768, LOC106321874, LOC106303796, LOC106326767,
LOC106314731, LOC106342309, LOC106327086, LOC106297786, LOC106316314, LOC106339201, LOC106313738, LOC106305366, LOC106293898, LOC106294076, LOC106318364, LOC106340814, LOC106340729, LOC106308378, LOC106332069, LOC106309089, LOC106341619, LOC106293800, LOC106335997, LOC106317316, LOC106341139, LOC106315342, LOC106306833, LOC106343815, LOC106302967,
LOC106296983, LOC106313992, LOC106305992, LOC106321328, LOC106326451, LOC106322749, LOC106310147, LOC106338390, LOC106309489, LOC106326531, LOC106302493, LOC106297584, LOC106299840, LOC106302696, LOC106332600, LOC106308459, LOC106299220, LOC106323485, LOC106335988, LOC106310739, LOC106345113, LOC106318274, LOC106319193, LOC106325273, LOC106299139,
LOC106301607, LOC106331429, TRNAS-GCU, LOC106295936, LOC106325834, LOC106313061, LOC106343435, LOC106323658, LOC106312814, LOC106344732, LOC106296130, LOC106306191, LOC106294243, LOC106336973, LOC106344335, LOC106301919, LOC106333361, LOC106319855, LOC106338519, LOC106294099, LOC106344569, LOC106338835, LOC106320283, LOC106301160, rps4,
LOC106325805, LOC106306941, LOC106302603, LOC106304571, LOC106304887, LOC106302034, LOC106297779, LOC106338113, LOC106328087, LOC106334906, LOC106344531, LOC106344893, LOC106328131, LOC106316395, LOC106314771, LOC106339723, LOC106308121, LOC106324492, LOC106293253, LOC106302385, LOC106325401, LOC106336603, LOC106322530, LOC106328837, LOC106331830,
LOC106325982, LOC106303217, LOC106321192, LOC106333485, LOC106316011, LOC106319979, LOC106314643, TRNAY-GUA, LOC106343527, LOC106320833, LOC106330187, LOC106320811, LOC106324797, LOC106334020, LOC106327596, LOC106312146, LOC106300935, TRNAG-GCC, LOC106297360, LOC106308418, LOC106343991, LOC106318561, LOC106343196, LOC106315865, LOC106302060,
LOC106324511, LOC106324075, LOC106316297, LOC106292834, LOC106306255, LOC106330188, LOC106305478, LOC106323083, LOC106310962, LOC106331973, LOC106336873, LOC106320639, LOC106309733, LOC106313856, LOC106342308, LOC106315000, LOC106329612, LOC106310649, LOC106306414, LOC106331002, LOC106296287, LOC106295131, LOC106320697, LOC106297982, LOC106334997,
LOC106297074, LOC106320278, LOC106324998, LOC106309055, LOC106308860, LOC106309707, LOC106304566, LOC106305435, LOC106342732, LOC106302387, LOC106340424, LOC106312829, LOC106305559, LOC106317632, LOC106330516, LOC106297543, LOC106333695, LOC106294291, LOC106293328, TRNAW-CCA, LOC106300482, LOC106292756, LOC106336020, LOC106329435, LOC106313930,
LOC106297005, LOC106326322, LOC106314035, LOC106328537, LOC106308160, LOC106337465, LOC106297337, LOC106301732, LOC106295080, LOC106321497, LOC106310710, LOC106340349, LOC106331327, LOC106330915, LOC106300291, LOC106292814, LOC106305125, LOC106342156, LOC106344337

Regulon: LOC106327680 targets
